Organism: Cyanidioschyzon merolae
Source: MapMan bin assignment (Mercator4 X4, Ensembl Plants 39)

Genes assigned to this bin (1):
- CYME_CMM253C (60S ribosomal protein L3)

MapMan bin: Protein biosynthesis > cytosolic ribosome > large subunit (LSU) > LSU proteome component > RPL3 component
Identifier: 17.1.1.1.1
Parent bin: Protein biosynthesis > cytosolic ribosome > large subunit (LSU) > LSU proteome component
